A KEGG organism pathway
Organism: Citrus sinensis (Valencia orange) (Eukaryotes > Plants > Eudicots > Rue family)
Projected from a reference pathway through KEGG orthologs, so not all of it need apply to this organism.

[Reaction sequence 1]
1. D-Glyceraldehyde 3-phosphate + Pyruvate <=> 1-Deoxy-D-xylulose 5-phosphate. Pyruvate + D-Glyceraldehyde 3-phosphate <=> 1-Deoxy-D-xylulose 5-phosphate + CO2 (R05636, EC 2.2.1.7). Catalysed by 1-deoxy-D-xylulose-5-phosphate synthase: 102606967, 102618368, 102620503.
2. 1-Deoxy-D-xylulose 5-phosphate => 2-C-Methyl-D-erythritol 4-phosphate. 2-C-Methyl-D-erythritol 4-phosphate + NADP+ <=> 1-Deoxy-D-xylulose 5-phosphate + NADPH + H+ (R05688, EC 1.1.1.267). Catalysed by 1-deoxy-D-xylulose-5-phosphate reductoisomerase: 102618907, 102629673.
3. 2-C-Methyl-D-erythritol 4-phosphate => 4-(Cytidine 5'-diphospho)-2-C-methyl-D-erythritol. 2-C-Methyl-D-erythritol 4-phosphate + CTP <=> 4-(Cytidine 5'-diphospho)-2-C-methyl-D-erythritol + Diphosphate (R05633, EC 2.7.7.60). Catalysed by 2-C-methyl-D-erythritol 4-phosphate cytidylyltransferase: 102612633.
4. 4-(Cytidine 5'-diphospho)-2-C-methyl-D-erythritol => 2-Phospho-4-(cytidine 5'-diphospho)-2-C-methyl-D-erythritol. 4-(Cytidine 5'-diphospho)-2-C-methyl-D-erythritol + ATP <=> 2-Phospho-4-(cytidine 5'-diphospho)-2-C-methyl-D-erythritol + ADP (R05634, EC 2.7.1.148). Catalysed by 4-diphosphocytidyl-2-C-methyl-D-erythritol kinase: 102617443.
5. 2-Phospho-4-(cytidine 5'-diphospho)-2-C-methyl-D-erythritol => 2-C-Methyl-D-erythritol 2,4-cyclodiphosphate. 2-Phospho-4-(cytidine 5'-diphospho)-2-C-methyl-D-erythritol <=> 2-C-Methyl-D-erythritol 2,4-cyclodiphosphate + CMP (R05637, EC 4.6.1.12). Catalysed by 2-C-methyl-D-erythritol 2,4-cyclodiphosphate synthase: 102614336.
6. 2-C-Methyl-D-erythritol 2,4-cyclodiphosphate => 1-Hydroxy-2-methyl-2-butenyl 4-diphosphate. 2-C-Methyl-D-erythritol 2,4-cyclodiphosphate + 2 Reduced ferredoxin <=> 1-Hydroxy-2-methyl-2-butenyl 4-diphosphate + H2O + 2 Oxidized ferredoxin (R08689, EC 1.17.7.1). Catalysed by (E)-4-hydroxy-3-methylbut-2-enyl-diphosphate synthase: 102630187. Alternatively: 1-Hydroxy-2-methyl-2-butenyl 4-diphosphate + H2O + Oxidized flavodoxin <=> 2-C-Methyl-D-erythritol 2,4-cyclodiphosphate + Reduced flavodoxin (R10859, EC 1.17.7.3). Catalysed by (E)-4-hydroxy-3-methylbut-2-enyl-diphosphate synthase: 102630187.
7. 1-Hydroxy-2-methyl-2-butenyl 4-diphosphate => Isopentenyl diphosphate. 1-Hydroxy-2-methyl-2-butenyl 4-diphosphate + 2 Reduced ferredoxin + 2 H+ <=> Isopentenyl diphosphate + 2 Oxidized ferredoxin + H2O (R05884, EC 1.17.7.4). Catalysed by 4-hydroxy-3-methylbut-2-en-1-yl diphosphate reductase: 102610997.
8. Isopentenyl diphosphate <=> Dimethylallyl diphosphate (R01123, EC 5.3.3.2). Catalysed by isopentenyl-diphosphate Delta-isomerase: 102624321.

[Reaction sequence 2]
1. Acetyl-CoA <=> Acetoacetyl-CoA. 2 Acetyl-CoA <=> CoA + Acetoacetyl-CoA (R00238, EC 2.3.1.9). Catalysed by acetyl-CoA C-acetyltransferase: 102608468, 102612024.
2. Acetoacetyl-CoA + Acetyl-CoA => (S)-3-Hydroxy-3-methylglutaryl-CoA. (S)-3-Hydroxy-3-methylglutaryl-CoA + CoA <=> Acetyl-CoA + H2O + Acetoacetyl-CoA (R01978, EC 2.3.3.10). Catalysed by hydroxymethylglutaryl-CoA synthase: 102610839, 102629096.
3. (S)-3-Hydroxy-3-methylglutaryl-CoA => (R)-Mevalonate. (R)-Mevalonate + CoA + 2 NADP+ <=> (S)-3-Hydroxy-3-methylglutaryl-CoA + 2 NADPH + 2 H+ (R02082, EC 1.1.1.34). Catalysed by hydroxymethylglutaryl-CoA reductase (NADPH): 102609952, 102629783.
4. (R)-Mevalonate => (R)-5-Phosphomevalonate. ATP + (R)-Mevalonate <=> ADP + (R)-5-Phosphomevalonate (R02245, EC 2.7.1.36). Catalysed by mevalonate kinase: 102630021.
5. (R)-5-Phosphomevalonate => (R)-5-Diphosphomevalonate. ATP + (R)-5-Phosphomevalonate <=> ADP + (R)-5-Diphosphomevalonate (R03245, EC 2.7.4.2). Catalysed by phosphomevalonate kinase: 102621350.
6. (R)-5-Diphosphomevalonate => Isopentenyl diphosphate. ATP + (R)-5-Diphosphomevalonate <=> ADP + Orthophosphate + Isopentenyl diphosphate + CO2 (R01121, EC 4.1.1.33). Catalysed by diphosphomevalonate decarboxylase: 102616609.
7. Isopentenyl diphosphate <=> Dimethylallyl diphosphate. Reaction R01123 (102624321), as in step 8 of reaction sequence 1.

[Reaction sequence 3]
1. Dimethylallyl diphosphate + Isopentenyl diphosphate => Geranyl diphosphate. Dimethylallyl diphosphate + Isopentenyl diphosphate <=> Diphosphate + Geranyl diphosphate (R01658, EC 2.5.1.1). Catalysed by farnesyl diphosphate synthase: 102615408; geranylgeranyl diphosphate synthase, type II: 102610722, 102616261, 102627355, 102628253, 102628549, 102628942, 102629106, 102629396, 107175217, 107176745, 112497606, 127902220; geranyl diphosphate synthase: 102624826, 102625110.
2. Geranyl diphosphate + Isopentenyl diphosphate => trans,trans-Farnesyl diphosphate. Geranyl diphosphate + Isopentenyl diphosphate <=> Diphosphate + trans,trans-Farnesyl diphosphate (R02003, EC 2.5.1.10). Catalysed by farnesyl diphosphate synthase: 102615408; geranylgeranyl diphosphate synthase, type II: 102610722, 102616261, 102627355, 102628253, 102628549, 102628942, 102629106, 102629396, 107175217, 107176745, 112497606, 127902220.
3. trans,trans-Farnesyl diphosphate + Isopentenyl diphosphate => Geranylgeranyl diphosphate. trans,trans-Farnesyl diphosphate + Isopentenyl diphosphate <=> Diphosphate + Geranylgeranyl diphosphate (R02061, EC 2.5.1.29). Catalysed by geranylgeranyl diphosphate synthase, type II: 102610722, 102616261, 102627355, 102628253, 102628549, 102628942, 102629106, 102629396, 107175217, 107176745, 112497606, 127902220.

[Further reactions]
Isopentenyl phosphate => Isopentenyl diphosphate. ATP + Isopentenyl phosphate <=> ADP + Isopentenyl diphosphate (R10093, EC 2.7.4.26). Catalysed by isopentenyl phosphate kinase: 102621982.
Dimethylallyl diphosphate => Isoprene. Dimethylallyl diphosphate <=> Isoprene + Diphosphate (R08199, EC 4.2.3.27). Catalysed by isoprene synthase: 102626262.
1-Hydroxy-2-methyl-2-butenyl 4-diphosphate => Dimethylallyl diphosphate. Dimethylallyl diphosphate + 2 Oxidized ferredoxin + H2O <=> 1-Hydroxy-2-methyl-2-butenyl 4-diphosphate + 2 Reduced ferredoxin + 2 H+ (R08210, EC 1.17.7.4). Catalysed by 4-hydroxy-3-methylbut-2-en-1-yl diphosphate reductase: 102610997.
Geranyl diphosphate => all-trans-Nonaprenyl diphosphate. Geranyl diphosphate + 7 Isopentenyl diphosphate <=> all-trans-Nonaprenyl diphosphate + 7 Diphosphate (R09250, EC 2.5.1.84). Catalysed by all-trans-nonaprenyl-diphosphate synthase: 102612772.
trans,trans-Farnesyl diphosphate => ditrans,polycis-Polyprenyl diphosphate. trans,trans-Farnesyl diphosphate + n Isopentenyl diphosphate <=> ditrans,polycis-Polyprenyl diphosphate + n Diphosphate (R05556, EC 2.5.1.87). Catalysed by ditrans,polycis-polyprenyl diphosphate synthase: 102610116, 102614870, 102616205, 102628547, 102629337, 127899426.
(2E,6E)-Farnesol => trans,trans-Farnesyl phosphate. (2E,6E)-Farnesol + CTP <=> trans,trans-Farnesyl phosphate + CDP (R09849, EC 2.7.1.216). Catalysed by farnesol kinase: 102607196.
trans,trans-Farnesyl diphosphate => S-Farnesyl protein. trans,trans-Farnesyl diphosphate + Protein-cysteine <=> S-Farnesyl protein + Diphosphate (R09844, EC 2.5.1.58). Catalysed by protein farnesyltransferase subunit beta: 102620973; protein farnesyltransferase/geranylgeranyltransferase type-1 subunit alpha: 102617661.
S-Farnesyl protein => Protein C-terminal S-farnesyl-L-cysteine. S-Farnesyl protein + H2O <=> Protein C-terminal S-farnesyl-L-cysteine + Peptide (R09845, EC 3.4.24.84). Catalysed by STE24 endopeptidase: 102618585, 127901428; intramembrane prenyl-peptidase: 102629770.
Protein C-terminal S-farnesyl-L-cysteine => Protein C-terminal S-farnesyl-L-cysteine methyl ester. S-Adenosyl-L-methionine + Protein C-terminal S-farnesyl-L-cysteine <=> S-Adenosyl-L-homocysteine + Protein C-terminal S-farnesyl-L-cysteine methyl ester (R04496, EC 2.1.1.100). Catalysed by protein-S-isoprenylcysteine O-methyltransferase: 102617349.
Protein C-terminal S-farnesyl-L-cysteine methyl ester => Protein C-terminal S-farnesyl-L-cysteine. Protein C-terminal S-farnesyl-L-cysteine + Methanol <=> Protein C-terminal S-farnesyl-L-cysteine methyl ester + H2O (R09846, EC 3.1.1.-). Catalysed by prenylcysteine alpha-carboxyl methylesterase: 102615054, 102626905.
Farnesylcysteine => 2-trans,6-trans-Farnesal. Farnesylcysteine + Oxygen + H2O <=> 2-trans,6-trans-Farnesal + L-Cysteine + Hydrogen peroxide (R09562, EC 1.8.3.5, 1.8.3.6). Catalysed by prenylcysteine oxidase / farnesylcysteine lyase: 102619140.
(2E,6E)-Farnesol <=> 2-trans,6-trans-Farnesal. (2E,6E)-Farnesol + NAD+ <=> 2-trans,6-trans-Farnesal + NADH + H+ (R10412, EC 1.1.1.354). Catalysed by NAD+-dependent farnesol dehydrogenase: 102617063.
Geranylgeranyl diphosphate => Phytyl diphosphate. Geranylgeranyl diphosphate + 3 H+ + 3 NADPH <=> Phytyl diphosphate + 3 NADP+ (R02063, EC 1.3.1.83). Catalysed by geranylgeranyl diphosphate/geranylgeranyl-bacteriochlorophyllide a reductase: 102606922, 102628832.
Geranylgeranyl diphosphate => all-trans-Nonaprenyl diphosphate. Geranylgeranyl diphosphate + 5 Isopentenyl diphosphate <=> all-trans-Nonaprenyl diphosphate + 5 Diphosphate (R09251, EC 2.5.1.85). Catalysed by all-trans-nonaprenyl-diphosphate synthase: 102612772.

This pathway is Terpenoid backbone biosynthesis - Citrus sinensis (Valencia orange).
KEGG pathway cit00900
Class: Metabolism > Metabolism of terpenoids and polyketides

[Modules complete in this genome]
C10-C20 isoprenoid biosynthesis, bacteria (M00364)
C10-C20 isoprenoid biosynthesis, plants (M00366)
C5 isoprenoid biosynthesis, mevalonate pathway (M00095)
C5 isoprenoid biosynthesis, non-mevalonate pathway (M00096)
